Glutathione biosynthesis in Venustampulla echinocandica

Class: Sulfur metabolism. Proteins placed by automatic annotation (unreviewed entries).

Sub-pathway: glutathione from L-cysteine and L-glutamate
Step 1 of 2: glutamate--cysteine ligase (EC 6.3.2.2). Genes: BP5553_00327 (A0A370TXW5)
  L-cysteine + L-glutamate + ATP = gamma-L-glutamyl-L-cysteine + ADP + phosphate + H(+) [RHEA:13285]
Step 2 of 2: glutathione synthase (EC 6.3.2.3). Genes: BP5553_00614 (A0A370TYN8)
  gamma-L-glutamyl-L-cysteine + glycine + ATP = glutathione + ADP + phosphate + H(+) [RHEA:13557]

Not placed at a step:
Other members. Genes: BP5553_03521 (A0A370TUH5)
